Upstream protein: F11r
Organism: Rattus norvegicus (translated from human by orthology)
Modification: phosphorylation
Evidence: text mining, prediction, high-throughput screens or automatic expansion of pathway diagrams; not curated as such by hand; the effect may be indirect

Proteins and sites reported downstream:
1. Mapk1: Thr183 [NCI-PID; PMID 12750158, 9490736]; Tyr185 [NCI-PID; PMID 12750158, 9490736]
2. Mapk3: Thr203 [NCI-PID; PMID 12750158, 9490736]; Tyr205 [NCI-PID; PMID 12750158, 9490736]